A KEGG organism pathway
Organism: Bibersteinia trehalosi USDA-ARS-USMARC-189 (Prokaryotes > Bacteria > other Gammaproteobacteria > Bibersteinia)
The steps and any description are KEGG's general ones. This genome's genes are matched to them by orthology.

## Reaction sequence 1
(1) L-Aspartate => 4-Phospho-L-aspartate. ATP + L-Aspartate <=> ADP + 4-Phospho-L-aspartate (R00480, EC 2.7.2.4). Catalysed by aspartate kinase: F543_12530; bifunctional aspartokinase / homoserine dehydrogenase 1: F543_8080.
(2) 4-Phospho-L-aspartate => L-Aspartate 4-semialdehyde. L-Aspartate 4-semialdehyde + Orthophosphate + NADP+ <=> 4-Phospho-L-aspartate + NADPH + H+ (R02291, EC 1.2.1.11). Catalysed by aspartate-semialdehyde dehydrogenase: F543_3760.
(3) L-Aspartate 4-semialdehyde <=> L-Homoserine. L-Homoserine + NAD+ <=> L-Aspartate 4-semialdehyde + NADH + H+ (R01773, EC 1.1.1.3). Catalysed by bifunctional aspartokinase / homoserine dehydrogenase 1: F543_8080. Alternatively: L-Homoserine + NADP+ <=> L-Aspartate 4-semialdehyde + NADPH + H+ (R01775, EC 1.1.1.3). Catalysed by bifunctional aspartokinase / homoserine dehydrogenase 1: F543_8080.
(4) L-Homoserine => O-Phospho-L-homoserine. ATP + L-Homoserine <=> ADP + O-Phospho-L-homoserine (R01771, EC 2.7.1.39). Catalysed by homoserine kinase: F543_8070.
(5) O-Phospho-L-homoserine => L-Threonine. O-Phospho-L-homoserine + H2O <=> L-Threonine + Orthophosphate (R01466, EC 4.2.3.1). Catalysed by threonine synthase: F543_4600.

## Reaction sequence 2
(1) 3-Phospho-D-glycerate <=> 3-Phosphonooxypyruvate. 3-Phospho-D-glycerate + NAD+ <=> 3-Phosphonooxypyruvate + NADH + H+ (R01513, EC 1.1.1.95). Catalysed by D-3-phosphoglycerate dehydrogenase / 2-oxoglutarate reductase: F543_20010.
(2) 3-Phosphonooxypyruvate <=> O-Phospho-L-serine. O-Phospho-L-serine + 2-Oxoglutarate <=> 3-Phosphonooxypyruvate + L-Glutamate (R04173, EC 2.6.1.52). Catalysed by phosphoserine aminotransferase: F543_12480.
(3) O-Phospho-L-serine => L-Serine. O-Phospho-L-serine + H2O <=> L-Serine + Orthophosphate (R00582, EC 3.1.3.3). Catalysed by phosphoserine phosphatase: F543_4630.

## Further reactions
* L-Aspartate 4-semialdehyde => L-2,4-Diaminobutanoate. L-Glutamate + L-Aspartate 4-semialdehyde <=> 2-Oxoglutarate + L-2,4-Diaminobutanoate (R06977, EC 2.6.1.76). Catalysed by diaminobutyrate-2-oxoglutarate transaminase: F543_21900.
* Glycine <=> L-Serine. 5,10-Methylenetetrahydrofolate + Glycine + H2O <=> Tetrahydrofolate + L-Serine (R00945, EC 2.1.2.1). Catalysed by glycine hydroxymethyltransferase: F543_10990.
* L-Serine => Pyruvate. L-Serine <=> Pyruvate + Ammonia (R00220, EC 4.3.1.17, 4.3.1.19). Catalysed by L-serine dehydratase: F543_10160; threonine dehydratase: F543_4250.
* Dihydrolipoylprotein => Lipoylprotein. Dihydrolipoylprotein + NAD+ <=> Lipoylprotein + NADH + H+ (R03815, EC 1.8.1.4). Catalysed by dihydrolipoyl dehydrogenase: F543_12120, F543_12130.
* L-2,4-Diaminobutanoate => 1,3-Diaminopropane. L-2,4-Diaminobutanoate <=> 1,3-Diaminopropane + CO2 (R07650, EC 4.1.1.86). Catalysed by L-2,4-diaminobutyrate decarboxylase: F543_21880.
* L-Allothreonine => L-2-Amino-3-oxobutanoic acid. L-Allothreonine + NADP+ <=> L-2-Amino-3-oxobutanoic acid + NADPH + H+ (R10851, EC 1.1.1.381). Catalysed by 3-hydroxy acid dehydrogenase / malonic semialdehyde reductase: F543_14690.
* L-Threonine => 2-Oxobutanoate. L-Threonine <=> 2-Oxobutanoate + Ammonia (R00996, EC 4.3.1.19). Catalysed by threonine dehydratase: F543_4250.
* L-Serine <=> D-Serine (R00589, EC 5.1.1.10). Catalysed by amino-acid racemase: F543_18420.
* L-Serine => Phosphatidylserine. CDP-diacylglycerol + L-Serine <=> CMP + Phosphatidylserine (R01800, EC 2.7.8.8). Catalysed by CDP-diacylglycerol---serine O-phosphatidyltransferase: F543_17980.
* L-Serine => L-Tryptophan. L-Serine + Indoleglycerol phosphate <=> L-Tryptophan + D-Glyceraldehyde 3-phosphate + H2O (R02722, EC 4.2.1.20). Catalysed by tryptophan synthase alpha chain: F543_14590; tryptophan synthase beta chain: F543_14600.
* D-Glycerate <=> Hydroxypyruvate. D-Glycerate + NAD+ <=> Hydroxypyruvate + NADH + H+ (R01388, EC 1.1.1.29). Catalysed by glycerate dehydrogenase: F543_6950.
* D-Glycerate => 2-Phospho-D-glycerate. D-Glycerate + ATP <=> 2-Phospho-D-glycerate + ADP (R08572, EC 2.7.1.165). Catalysed by glycerate 2-kinase: F543_20860.
* 2-Phospho-D-glycerate <=> 3-Phospho-D-glycerate (R01518, EC 5.4.2.11). Catalysed by 2,3-bisphosphoglycerate-dependent phosphoglycerate mutase: F543_14510.

## Compounds on the reference map, across all species
CO2; Ammonia; Pyruvate; Glycine; Glyoxylate; L-Aspartate; L-Serine; L-Tryptophan; L-Cysteine; Tetrahydrofolate; 2-Oxobutanoate; Choline; 5,10-Methylenetetrahydrofolate; Hydroxypyruvate; L-Threonine; 3-Phospho-D-glycerate; Sarcosine; D-Glycerate; L-Homoserine; Creatine; 5-Aminolevulinate; L-Aspartate 4-semialdehyde; Methylglyoxal; Betaine aldehyde; Guanidinoacetate; 2-Phospho-D-glycerate; Betaine; D-Serine; 1,3-Diaminopropane; O-Phospho-L-serine; N,N-Dimethylglycine; O-Phospho-L-homoserine; [Protein]-S8-aminomethyldihydrolipoyllysine; Aminoacetone; Lipoylprotein; L-Cystathionine; Phosphatidylserine; Dihydrolipoylprotein; 4-Phospho-L-aspartate; (R)-1-Aminopropan-2-ol; 3-Phosphonooxypyruvate; L-2,4-Diaminobutanoate; L-2-Amino-3-oxobutanoic acid; L-Allothreonine; Ectoine; N(gamma)-Acetyldiaminobutyrate; 5-Hydroxyectoine; N(alpha)-Acetyl-L-2,4-diaminobutyrate; (2S,3S)-2-Acetamido-3-hydroxy-4-aminobutyrate; 4-Amino-L-allothreonine

The pathway described above: Glycine, serine and threonine metabolism - Bibersteinia trehalosi USDA-ARS-USMARC-189
KEGG pathway btrh00260
Class: Metabolism > Amino acid metabolism

Serine is derived from 3-phospho-D-glycerate, an intermediate of glycolysis, and glycine is derived from serine. Threonine is an essential amino acid, which animals cannot synthesize. In bacteria and plants, threonine is derived from aspartate.

## Modules complete in this genome
* Serine biosynthesis, glycerate-3P => serine (M00020)
* Threonine biosynthesis, aspartate => homoserine => threonine (M00018)

## Related pathways
* Glycolysis / Gluconeogenesis; Citrate cycle (TCA cycle); Purine metabolism; Alanine, aspartate and glutamate metabolism; Cysteine and methionine metabolism; Valine, leucine and isoleucine biosynthesis; Lysine biosynthesis; Arginine and proline metabolism; Cyanoamino acid metabolism; D-Amino acid metabolism; Glycerophospholipid metabolism; Pyruvate metabolism; Glyoxylate and dicarboxylate metabolism; Propanoate metabolism; Methane metabolism; Porphyrin metabolism; Sulfur metabolism
